Pathway: Acarbose and validamycin biosynthesis - Clavibacter californiensis
KEGG pathway ccaf00525
Organism: Clavibacter californiensis (Prokaryotes > Bacteria > Actinomycetota > Clavibacter)
The steps and any description are KEGG's general ones. This genome's genes are matched to them by orthology.
Class: Metabolism > Biosynthesis of other secondary metabolites

[Reactions]
* D-Glucose 1-phosphate => dTDP-glucose. dTTP + D-Glucose 1-phosphate <=> Diphosphate + dTDP-glucose (R02328, EC 2.7.7.24). Catalysed by glucose-1-phosphate thymidylyltransferase: rfbA (FGD68_07135).
* dTDP-glucose => dTDP-4-oxo-6-deoxy-D-glucose. dTDP-glucose <=> dTDP-4-oxo-6-deoxy-D-glucose + H2O (R06513, EC 4.2.1.46). Catalysed by dTDP-glucose 4,6-dehydratase: rfbB (FGD68_07120).

[Compounds on the reference map, across all species]
D-Glucose 1-phosphate; dTDP-glucose; dTDP-4-amino-4,6-dideoxy-D-glucose; Acarbose; dTDP-4-oxo-6-deoxy-D-glucose; Validamycin A; 2-epi-5-epi-Valiolone; 2-epi-5-epi-Valiolone 7-phosphate; 5-epi-Valiolone 7-phosphate; 5-epi-Valiolone; 2-Keto-5-epi-valiolone; Valienone; Valienone 7-phosphate; Salbostatin; Cetoniacytone A; Validoxylamine A; alpha-D-Sedoheptulopyranose 7-phosphate; Acarbose 7IV-phosphate; 5-epi-Valiolol 7-phosphate; 1-epi-Valienol 7-phosphate; 1,7-Diphospho-1-epi-valienol; NDP-1-epi-valienol 7-phosphate; dTDP-acarviose-7-phosphate; 1-epi-Valienol 1-phosphate; NDP-1-epi-valienol; Salbostatin 6'-phosphate; Validamine 7-phosphate; Validone 7-phosphate; Validoxylamine A 7'-phosphate; 2-Amino-5-epi-valiolone; 2-Aminovalienone; Cetoniacytone B; Validamycin B; Valienol 1-phosphate; GDP-valienol; Valienol 7-phosphate

[Related pathways]
* Pentose phosphate pathway; Amino sugar and nucleotide sugar metabolism
